Organism: Thermanaerosceptrum fracticalcis. Proteins placed by automatic annotation (unreviewed entries).

Sub-pathway: dimethylallyl diphosphate from (2E)-4-hydroxy-3-methylbutenyl diphosphate
Step 1 of 1: 4-hydroxy-3-methylbut-2-enyl diphosphate reductase (EC 1.17.7.4). Genes: ispH (BR63_04245, A0A7G6E0J2)
  isopentenyl diphosphate + 2 oxidized [2Fe-2S]-[ferredoxin] + H2O = (2E)-4-hydroxy-3-methylbut-2-enyl diphosphate + 2 reduced [2Fe-2S]-[ferredoxin] + 2 H(+) [RHEA:24488]
  dimethylallyl diphosphate + 2 oxidized [2Fe-2S]-[ferredoxin] + H2O = (2E)-4-hydroxy-3-methylbut-2-enyl diphosphate + 2 reduced [2Fe-2S]-[ferredoxin] + 2 H(+) [RHEA:24825]

Pathway: dimethylallyl diphosphate biosynthesis (isoprenoid biosynthesis) in Thermanaerosceptrum fracticalcis.
